MapMan bin: Vesicle trafficking > post-Golgi trafficking > vesicle tethering > RAB-GTPase activation
Species: Medicago truncatula
Database: MapMan bin assignment (PLAZA 5.0)
Identifier: 22.3.4.2
Parent bin: Vesicle trafficking > post-Golgi trafficking > vesicle tethering
Child terms with annotated genes: Vesicle trafficking > post-Golgi trafficking > vesicle tethering > RAB-GTPase activation > RAB-GTPase-activating protein (RAB-GAP) (19)

Vesicle trafficking > post-Golgi trafficking > vesicle tethering > RAB-GTPase activation > RAB-GTPase-activating protein (RAB-GAP) (19):
Medtr1g007590 Medtr1g067150 Medtr1g069705 Medtr1g116310 Medtr2g037930 Medtr2g083220 Medtr2g099185 Medtr2g099380 Medtr3g083840 Medtr3g092100 Medtr4g068180 Medtr4g081110 Medtr4g114580 Medtr4g115090 Medtr4g127450 Medtr5g098140 Medtr6g016590 Medtr8g085300 Medtr8g464030
